Pentose and glucuronate interconversion in Haliscomenobacter hydrossis DSM 1100

Class: Carbohydrate metabolism. Proteins placed by automatic annotation (unreviewed entries).

Member: glucuronate isomerase (EC 5.3.1.12). Genes: uxaC (Halhy_4400, F4KQV9)
  D-glucuronate = D-fructuronate [RHEA:13049]
  aldehydo-D-galacturonate = keto-D-tagaturonate [RHEA:27702]
Member: mannonate dehydratase (EC 4.2.1.8). Genes: uxuA (Halhy_1062, F4KQD5), uxuA (Halhy_6249, F4L651)
  D-mannonate = 2-dehydro-3-deoxy-D-gluconate + H2O [RHEA:20097]
